Pathway: Caffeine metabolism - Trichogramma pretiosum
KEGG pathway tpre00232
Organism: Trichogramma pretiosum (Eukaryotes > Animals > Insects > Hymenoptera)
Genes are placed on KEGG's reference pathway by orthology. The organism may not use every step.
Class: Metabolism > Biosynthesis of other secondary metabolites

Reactions
1-Methylxanthine => 1-Methyluric acid. 1-Methylxanthine + H2O + Oxygen <=> 1-Methyluric acid + Hydrogen peroxide (R07942, EC 1.17.3.2). Catalysed by xanthine dehydrogenase/oxidase: ry (106652196), 106652199, 106652303, 106650835, 106650936.
1,3,7-Trimethyluric acid => 3,6,8-Trimethylallantoin. 1,3,7-Trimethyluric acid + Oxygen + 2 H2O <=> 3,6,8-Trimethylallantoin + CO2 + Hydrogen peroxide (R07981, EC 1.7.3.3). Catalysed by urate oxidase: 106660479.
1,7-Dimethylxanthine => 1,7-Dimethyluric acid. 1,7-Dimethylxanthine + Oxygen + H2O <=> 1,7-Dimethyluric acid + Hydrogen peroxide (R07977, EC 1.17.3.2). Catalysed by xanthine dehydrogenase/oxidase: ry, 106652199, 106652303, 106650835, 106650936.
Theobromine => 3,7-Dimethyluric acid. Theobromine + H2O + Oxygen <=> 3,7-Dimethyluric acid + Hydrogen peroxide (R07978, EC 1.17.3.2). Catalysed by xanthine dehydrogenase/oxidase: ry, 106652199, 106652303, 106650835, 106650936.
7-Methylxanthine => 7-Methyluric acid. 7-Methylxanthine + Oxygen + H2O <=> 7-Methyluric acid + Hydrogen peroxide (R07979, EC 1.17.3.2). Catalysed by xanthine dehydrogenase/oxidase: ry, 106652199, 106652303, 106650835, 106650936.
